# Exopolysaccharide biosynthesis - Flavonifractor plautii
KEGG pathway fpla00543
Organism: Flavonifractor plautii (Prokaryotes > Bacteria > Clostridia > Flavonifractor)
The steps and any description are KEGG's general ones. This genome's genes are matched to them by orthology.
Class: Metabolism > Glycan biosynthesis and metabolism

Extracellular polysaccharides or exopolysaccharides (EPS) are diverse macromolecules synthesized by microorganisms and secreted into the surrounding environment. Major parts of biofilms for bacterial communities are formed by exopolysaccharides, such as colonic acid, alginate, Psl polysaccharide, poly-N-acetyl-glucosamine and vibrio polysaccharide. Other examples of EPSs include amylovoran and stewartan in plant-pathogenic bacteria, as well as industrially used xanthan.

Genes
- A4U99_10285: undecaprenyl-phosphate alpha-N-acetylglucosaminyl 1-phosphate transferase [K02851; EC 2.7.8.33, 2.7.8.35]
- A4U99_14900: transcriptional regulator [K19294]
- A4U99_12165: transcriptional regulator [K19294]
- A4U99_02200: membrane-bound O-acyltransferase family protein [K19294]
- A4U99_11485: serine O-acetyltransferase [K00640; EC 2.3.1.30]
